Pyrimidine catabolism in Sphaerochaeta pleomorpha str Grapes
Subsystem of EMBL GEMs Sphaerochaeta pleomorpha str Grapes, a genome-scale metabolic model of Sphaerochaeta pleomorpha str Grapes. It holds 3 reactions and 2 genes.
The model file names no subsystems; reactions are grouped by the subsystem or pathway that their identifiers have in BiGG, VMH, KEGG or MetaCyc, so a group may be only a fragment of its pathway.

reaction | equation | compartment | EC | gene rule | PMID
DHPM1: Dihydropyrimidinase (5,6-dihydrouracil) | 5,6-dihydrouracil + H2O => H+ + N-Carbamoyl-beta-alanine | cytosol | 3.5.2.2 | WP_014269535.1 | -
UPPN: B-ureidopropionase | 2 H+ + H2O + N-Carbamoyl-beta-alanine => Beta-Alanine + CO2 + Ammonium | cytosol | 3.5.1.6 | - | -
DURAD: Dihydrouracil dehydrogenase (NADP) | 5,6-dihydrouracil + NADP+ <=> H+ + NADPH + Uracil | cytosol | 1.3.1.2 | WP_014270437.1 | -